LOC106337613 targets
Brassica oleracea, PlantRegMap

Product: transcription factor bHLH130
Method: promoter motif matches that lie in conserved elements or pass the FunTFBS conservation filter

Targets with a functional binding site (FunTFBS) (31):
LOC106297080, LOC106325016, LOC106298958, LOC106335072, LOC106325896, LOC106293241, LOC106306168, LOC106310967, LOC106342649, LOC106307335, LOC106314671, LOC106326044, LOC106293497, LOC106313987, LOC106301960, LOC106323215, LOC106339541, LOC106299252, TRNAI-AAU, LOC106316997, LOC106307994, LOC106292576, LOC106305662, LOC106342740, LOC106336819,
LOC106342176, LOC106307318, LOC106319404, LOC106322615, LOC106299335, LOC106326871

Targets with a motif in a conserved element (281):
LOC106341343 LOC106292566 LOC106295269 LOC106297297 LOC106322827 LOC106315992 LOC106343486 LOC106316399 LOC106327329 LOC106301332 LOC106306288 LOC106292256 LOC106326941 LOC106296090 LOC106309906 LOC106337203 LOC106299999 LOC106328531 LOC106314494 LOC106309978 LOC106314557 LOC106308719 LOC106328442 LOC106337586 LOC106299044
LOC106296410 LOC106318074 LOC106300716 LOC106334257 LOC106295187 LOC106335561 LOC106339868 LOC106307862 LOC106307304 LOC106317297 LOC106306999 LOC106326948 LOC106343320 LOC106317838 LOC106335198 LOC106294333 LOC106337378 LOC106342071 LOC106317667 LOC106318591 LOC106336147 LOC106342671 LOC106317849 LOC106313843 LOC106328585
LOC106316264 LOC106306951 LOC106309317 LOC106300062 LOC106323677 LOC106344212 LOC106325970 LOC106341666 LOC106320457 LOC106323859 LOC106296642 LOC106333084 LOC106307207 LOC106304832 LOC106338162 LOC106293682 LOC106339081 LOC106298781 LOC106334558 LOC106300424 LOC106323266 LOC106306461 LOC106313443 LOC106335465 TRNAA-CGC
LOC106343052 LOC106335141 LOC106324819 LOC106332003 LOC106336292 LOC106310463 LOC106318186 LOC106325364 LOC106293328 LOC106341607 LOC106323694 LOC106309273 LOC106303597 LOC106341649 LOC106341229 LOC106313541 LOC106337506 LOC106322821 LOC106296700 LOC106311823 LOC106341426 LOC106332763 LOC106303759 LOC106308576 LOC106343778
LOC106301688 LOC106307001 LOC106334799 LOC106343722 LOC106343610 LOC106295095 LOC106311400 LOC106299064 LOC106322778 LOC106318839 LOC106318073 LOC106323549 LOC106336318 LOC106333953 LOC106319402 LOC106327503 LOC106301510 LOC106340969 LOC106344159 LOC106320979 LOC106304045 LOC106328213 LOC106342604 LOC106327643 LOC106295895
LOC106345103 LOC106313782 LOC106296120 LOC106334559 LOC106325998 LOC106318430 LOC106336347 LOC106334940 LOC106339546 LOC106330694 LOC106326366 LOC106311187 LOC106300152 TRNAS-CGA LOC106309728 TRNAF-GAA LOC106294796 LOC106341063 LOC106318714 LOC106312795 LOC106300298 LOC106313165 LOC106293559 LOC106294067 LOC106331800
LOC106305215 LOC106342741 LOC106327425 LOC106309407 LOC106331734 LOC106339250 LOC106293557 LOC106343278 LOC106340332 LOC106306538 LOC106306189 LOC106300629 LOC106295928 LOC106341543 LOC106327357 LOC106316334 LOC106336030 LOC106327837 LOC106312102 LOC106334843 LOC106308045 LOC106313146 LOC106304089 LOC106332859 LOC106343268
LOC106310029 LOC106296263 LOC106293908 LOC106327424 LOC106330880 LOC106318123 LOC106329846 LOC106327550 LOC106295456 LOC106339274 LOC106335737 LOC106341913 LOC106340739 LOC106341936 LOC106301755 LOC106332213 LOC106337682 LOC106308372 LOC106332228 LOC106310606 LOC106309156 LOC106308275 LOC106302503 LOC106301006 LOC106296718
LOC106299156 LOC106319618 LOC106326820 LOC106332619 LOC106298720 LOC106318062 LOC106300822 LOC106300951 LOC106336017 LOC106303795 LOC106307932 LOC106293036 LOC106331500 LOC106329234 LOC106343907 LOC106323239 LOC106301180 LOC106307399 LOC106305814 LOC106333530 LOC106295255 LOC106313433 LOC106333468 LOC106323994 LOC106326047
LOC106329395 LOC106341407 LOC106334380 LOC106299993 LOC106332215 LOC106342892 LOC106333022 LOC106331285 LOC106295839 LOC106311941 LOC106311852 LOC106328316 LOC106318137 LOC106328170 LOC106309716 LOC106316742 LOC106318203 LOC106332577 LOC106332485 LOC106333719 LOC106341549 LOC106313708 LOC106318649 LOC106342603 LOC106314363
LOC106307278 LOC106326050 LOC106310263 LOC106340168 LOC106328393 LOC106325426 LOC106315887 LOC106300654 LOC106325439 LOC106331278 LOC106316103 LOC106312038 LOC106312498 LOC106314422 LOC106328099 LOC106323402 orf109 LOC106342942 LOC106319714 LOC106295104 LOC106335086 LOC106331305 LOC106311314 LOC106326159 LOC106312470
LOC106310609 LOC106326747 LOC106317529 LOC106331000 LOC106319970 LOC106304815
